L-histidine degradation into L-glutamate in Planococcus halotolerans

Class: Amino-acid degradation. Proteins placed by automatic annotation (unreviewed entries).

Sub-pathway: N-formimidoyl-L-glutamate from L-histidine
Step 1 of 3: histidine ammonia-lyase (EC 4.3.1.3). Genes: hutH (DP120_01505, A0A365L7A3)
  L-histidine = trans-urocanate + NH4(+) [RHEA:21232]
Step 2 of 3: urocanate hydratase (EC 4.2.1.49). Genes: hutU (DP120_01525, A0A365L6F4)
  4-imidazolone-5-propanoate = trans-urocanate + H2O [RHEA:13101]
Step 3 of 3: imidazolonepropionase (EC 3.5.2.7). Genes: hutI (DP120_01520, A0A365L6I4)
  4-imidazolone-5-propanoate + H2O = N-formimidoyl-L-glutamate [RHEA:23660]
